Pathway: Aminoacyl-tRNA biosynthesis - Chlamydia felis Fe/C-56
KEGG pathway cfe00970
Organism: Chlamydia felis Fe/C-56 (Prokaryotes > Bacteria > Chlamydiota > Chlamydia)
Projected from a reference pathway through KEGG orthologs, so not all of it need apply to this organism.
Class: Genetic Information Processing > Translation

## Reactions
  L-Tyrosine => L-Tyrosyl-tRNA(Tyr). ATP + L-Tyrosine + tRNA(Tyr) <=> AMP + Diphosphate + L-Tyrosyl-tRNA(Tyr) (R02918, EC 6.1.1.1). Catalysed by tyrosyl-tRNA synthetase: tyrS (CF0577).
  L-Alanine => L-Alanyl-tRNA. ATP + L-Alanine + tRNA(Ala) <=> AMP + Diphosphate + L-Alanyl-tRNA (R03038, EC 6.1.1.7). Catalysed by alanyl-tRNA synthetase: alaS (CF0140).
  L-Arginine => L-Arginyl-tRNA(Arg). ATP + L-Arginine + tRNA(Arg) <=> AMP + Diphosphate + L-Arginyl-tRNA(Arg) (R03646, EC 6.1.1.19). Catalysed by arginyl-tRNA synthetase: argS (CF0835).
  L-Asparaginyl-tRNA(Asn) => L-Aspartyl-tRNA(Asn). L-Asparaginyl-tRNA(Asn) + L-Glutamate + Orthophosphate + ADP <=> L-Aspartyl-tRNA(Asn) + L-Glutamine + ATP + H2O (R04212, EC 6.3.5.6). Catalysed by aspartyl-tRNA(Asn)/glutamyl-tRNA(Gln) amidotransferase subunit A: gatA (CF0715); aspartyl-tRNA(Asn)/glutamyl-tRNA(Gln) amidotransferase subunit B: gatB (CF0714); aspartyl-tRNA(Asn)/glutamyl-tRNA(Gln) amidotransferase subunit C: gatC (CF0716).
  L-Cysteine => L-Cysteinyl-tRNA(Cys). ATP + L-Cysteine + tRNA(Cys) <=> AMP + Diphosphate + L-Cysteinyl-tRNA(Cys) (R03650, EC 6.1.1.16). Catalysed by cysteinyl-tRNA synthetase: cysS (CF0175).
  Glutaminyl-tRNA => L-Glutamyl-tRNA(Gln). Glutaminyl-tRNA + L-Glutamate + Orthophosphate + ADP <=> L-Glutamyl-tRNA(Gln) + L-Glutamine + ATP + H2O (R03905, EC 6.3.5.7). Catalysed by aspartyl-tRNA(Asn)/glutamyl-tRNA(Gln) amidotransferase subunit A: gatA; aspartyl-tRNA(Asn)/glutamyl-tRNA(Gln) amidotransferase subunit B: gatB; aspartyl-tRNA(Asn)/glutamyl-tRNA(Gln) amidotransferase subunit C: gatC.
  Glycine => Glycyl-tRNA(Gly). ATP + Glycine + tRNA(Gly) <=> AMP + Diphosphate + Glycyl-tRNA(Gly) (R03654, EC 6.1.1.14). Catalysed by glycyl-tRNA synthetase: glyQ (CF0191).
  L-Histidine => L-Histidyl-tRNA(His). ATP + L-Histidine + tRNA(His) <=> AMP + Diphosphate + L-Histidyl-tRNA(His) (R03655, EC 6.1.1.21). Catalysed by histidyl-tRNA synthetase: hisS (CF0928).
  L-Isoleucine => L-Isoleucyl-tRNA(Ile). ATP + L-Isoleucine + tRNA(Ile) <=> AMP + Diphosphate + L-Isoleucyl-tRNA(Ile) (R03656, EC 6.1.1.5). Catalysed by isoleucyl-tRNA synthetase: ileS (CF0347).
  L-Leucine => L-Leucyl-tRNA. ATP + L-Leucine + tRNA(Leu) <=> AMP + Diphosphate + L-Leucyl-tRNA (R03657, EC 6.1.1.4). Catalysed by leucyl-tRNA synthetase: leuS (CF0391).
  L-Lysine => L-Lysyl-tRNA. ATP + L-Lysine + tRNA(Lys) <=> AMP + Diphosphate + L-Lysyl-tRNA (R03658, EC 6.1.1.6). Catalysed by lysyl-tRNA synthetase, class II: lysS (CF0174).
  L-Methionine => L-Methionyl-tRNA. ATP + L-Methionine + tRNA(Met) <=> AMP + Diphosphate + L-Methionyl-tRNA (R03659, EC 6.1.1.10). Catalysed by methionyl-tRNA synthetase: metG (CF0360).
  L-Methionyl-tRNA + 10-Formyltetrahydrofolate <=> Tetrahydrofolate + N-Formylmethionyl-tRNA (R03940, EC 2.1.2.9). Catalysed by methionyl-tRNA formyltransferase: fmt (CF0915).
  L-Phenylalanine => L-Phenylalanyl-tRNA(Phe). ATP + L-Phenylalanine + tRNA(Phe) <=> AMP + Diphosphate + L-Phenylalanyl-tRNA(Phe) (R03660, EC 6.1.1.20). Catalysed by phenylalanyl-tRNA synthetase alpha chain: pheS (CF0246); phenylalanyl-tRNA synthetase beta chain: pheT (CF0860).
  L-Proline => L-Prolyl-tRNA(Pro). ATP + L-Proline + tRNA(Pro) <=> AMP + Diphosphate + L-Prolyl-tRNA(Pro) (R03661, EC 6.1.1.15). Catalysed by prolyl-tRNA synthetase: proS (CF0762).
  L-Serine => L-Seryl-tRNA(Ser). ATP + L-Serine + tRNA(Ser) <=> AMP + Diphosphate + L-Seryl-tRNA(Ser) (R03662, EC 6.1.1.11). Catalysed by seryl-tRNA synthetase: serS (CF0117).
  L-Threonine => L-Threonyl-tRNA(Thr). ATP + L-Threonine + tRNA(Thr) <=> AMP + Diphosphate + L-Threonyl-tRNA(Thr) (R03663, EC 6.1.1.3). Catalysed by threonyl-tRNA synthetase: thrS (CF0057).
  L-Tryptophan => L-Tryptophanyl-tRNA(Trp). ATP + L-Tryptophan + tRNA(Trp) <=> AMP + Diphosphate + L-Tryptophanyl-tRNA(Trp) (R03664, EC 6.1.1.2). Catalysed by tryptophanyl-tRNA synthetase: trpS (CF0053).
  L-Valine => L-Valyl-tRNA(Val). ATP + L-Valine + tRNA(Val) <=> AMP + Diphosphate + L-Valyl-tRNA(Val) (R03665, EC 6.1.1.9). Catalysed by valyl-tRNA synthetase: valS (CF0333).
  L-Aspartate => L-Aspartyl-tRNA(Asp). tRNA(Asp) + L-Aspartate + ATP <=> L-Aspartyl-tRNA(Asp) + Diphosphate + AMP (R05577, EC 6.1.1.12). Catalysed by aspartyl-tRNA synthetase: aspS (CF0927).
  L-Glutamate => L-Glutamyl-tRNA(Glu). tRNA(Glu) + L-Glutamate + ATP <=> L-Glutamyl-tRNA(Glu) + Diphosphate + AMP (R05578, EC 6.1.1.17). Catalysed by glutamyl-tRNA synthetase: gltX (CF0824).
  L-Serine => L-Seryl-tRNA(Sec). ATP + L-Serine + tRNA(Sec) <=> AMP + Diphosphate + L-Seryl-tRNA(Sec) (R08218, EC 6.1.1.11). Catalysed by seryl-tRNA synthetase: serS.

## Other genes on the map
  CFtRNA38: tRNA-Ala [K14218]
  CFtRNA16: tRNA-Ala [K14218]
  CFtRNA37: tRNA-Arg [K14219]
  CFtRNA23: tRNA-Arg [K14219]
  CFtRNA28: tRNA-Arg [K14219]
  CFtRNA02: tRNA-Arg [K14219]
  CFtRNA13: tRNA-Asn [K14220]
  CFtRNA21: tRNA-Asp [K14221]
  CFtRNA05: tRNA-Cys [K14222]
  CFtRNA06: tRNA-Gln [K14223]
  CFtRNA34: tRNA-Glu [K14224]
  CFtRNA33: tRNA-Gly [K14225]
  CFtRNA03: tRNA-Gly [K14225]
  CFtRNA04: tRNA-His [K14226]
  CFtRNA17: tRNA-Ile [K14227]
  CFtRNA09: tRNA-Leu [K14228]
  CFtRNA29: tRNA-Leu [K14228]
  CFtRNA32: tRNA-Leu [K14228]
  CFtRNA27: tRNA-Leu [K14228]
  CFtRNA31: tRNA-Leu [K14228]
  CFtRNA35: tRNA-Lys [K14229]
  CFtRNA10: tRNA-Met [K14230]
  CFtRNA15: tRNA-Met [K14230]
  CFtRNA14: tRNA-Met [K14230]
  CFtRNA26: tRNA-Phe [K14231]
  CFtRNA01: tRNA-Pro [K14232]
  CFtRNA22: tRNA-Pro [K14232]
  CFtRNA08: tRNA-Ser [K14233]
  CFtRNA25: tRNA-Ser [K14233]
  CFtRNA30: tRNA-Ser [K14233]
  CFtRNA24: tRNA-Ser [K14233]
  CFtRNA36: tRNA-Thr [K14234]
  CFtRNA11: tRNA-Thr [K14234]
  CFtRNA19: tRNA-Thr [K14234]
  CFtRNA12: tRNA-Trp [K14235]
  CFtRNA18: tRNA-Tyr [K14236]
  CFtRNA07: tRNA-Val [K14237]
  CFtRNA20: tRNA-Val [K14237]
